Organism: Methylibium petroleiphilum PM1, genome GCF_000015725.1 (Betaproteobacteria); 11 of 11 orthologous groups of one pathway present.

- IlvA, Threonine deaminase (COG1171; EC 4.3.1.19): MPE_RS15770 (WP_011830701.1, 526 aa), MPE_RS19035 (WP_011831343.1, 412 aa)
  L-threonine = 2-oxobutanoate + NH4(+)
- IlvB, Acetolactate synthase large subunit (COG0028; EC 2.2.1.6): MPE_RS07855 (WP_011829156.1, 564 aa), MPE_RS10610 (WP_011829698.1, 591 aa), MPE_RS22155 (WP_011831867.1, 586 aa)
  2 pyruvate + H(+) = (2S)-2-acetolactate + CO2
- IlvH, Acetolactate synthase small subunit (COG0440; EC 2.2.1.6): MPE_RS10605 (WP_011829697.1, 163 aa)
  2 pyruvate + H(+) = (2S)-2-acetolactate + CO2
- IlvC, Ketol-acid reductoisomerase (COG0059; EC 1.1.1.86): MPE_RS10600 (WP_011829696.1, 338 aa)
  (1) (2R)-2,3-dihydroxy-3-methylbutanoate + NADP(+) = (2S)-2-acetolactate + NADPH + H(+). (2) (2R,3R)-2,3-dihydroxy-3-methylpentanoate + NADP(+) = (S)-2-ethyl-2-hydroxy-3-oxobutanoate + NADPH + H(+)
- IlvD, Dihydroxyacid dehydratase (COG0129; EC 4.2.1.9): MPE_RS06995 (WP_011828986.1, 560 aa), MPE_RS18450 (WP_011831224.1, 567 aa)
  (2R)-2,3-dihydroxy-3-methylbutanoate = 3-methyl-2-oxobutanoate + H2O
- LeuA, Isopropylmalate synthase (COG0119; EC 2.3.3.13): MPE_RS10590 (WP_011829694.1, 513 aa), MPE_RS11435 (WP_041930107.1, 348 aa), MPE_RS16765 (WP_011830896.1, 358 aa), MPE_RS16930 (WP_011830928.1, 307 aa)
  3-methyl-2-oxobutanoate + acetyl-CoA + H2O = (2S)-2-isopropylmalate + CoA + H(+)
- LeuC, 3-isopropylmalate dehydratase large subunit (COG0065; EC 4.2.1.33): MPE_RS10920 (WP_036232181.1, 470 aa)
  (2R,3S)-3-isopropylmalate = (2S)-2-isopropylmalate
- LeuD, 3-isopropylmalate dehydratase small subunit (COG0066; EC 4.2.1.33): MPE_RS10915 (WP_011829756.1, 216 aa)
  (2R,3S)-3-isopropylmalate = (2S)-2-isopropylmalate
- IlvE, Branched-chain amino acid aminotransferase (COG0115; EC 2.6.1.42): MPE_RS01555 (WP_011827913.1, 303 aa), MPE_RS13245 (WP_148210944.1, 621 aa), MPE_RS17950 (WP_011831125.1, 307 aa)
  L-leucine + 2-oxoglutarate = 4-methyl-2-oxopentanoate + L-glutamate
- AspB, Alanine aminotransferase (COG0436; EC 2.6.1.2): MPE_RS07045 (WP_011828996.1, 388 aa), MPE_RS07770 (WP_011829139.1, 409 aa), MPE_RS09100 (WP_011829403.1, 400 aa), MPE_RS09805 (WP_011829542.1, 400 aa), MPE_RS14880 (WP_011830532.1, 393 aa)
  L-alanine + 2-oxoglutarate = pyruvate + L-glutamate
- TyrB, Aromatic amino acid transferase (COG1448; EC 2.6.1.57): MPE_RS11575 (WP_011829886.1, 396 aa), MPE_RS18605 (WP_011831255.1, 398 aa)
  an aromatic L-alpha-amino acid + 2-oxoglutarate = an aromatic oxo-acid + L-glutamate

Pathway or system: Isoleucine, leucine, valine biosynthesis.
